A KEGG organism pathway
Organism: Ferruginibacter albus (Prokaryotes > Bacteria > Bacteroidota > Ferruginibacter)
Projected from a reference pathway through KEGG orthologs, so not all of it need apply to this organism.

[Reaction sequence 1 (genes listed for only part of it)]
1) Propanoyl-CoA => (S)-Methylmalonyl-CoA. Reaction R01859. No gene is listed for this step.
2) (S)-Methylmalonyl-CoA <=> (R)-Methylmalonyl-CoA. (R)-Methylmalonyl-CoA <=> (S)-Methylmalonyl-CoA (R02765, EC 5.1.99.1). Catalysed by methylmalonyl-CoA/ethylmalonyl-CoA epimerase: mce (K9M53_13875).
3) (R)-Methylmalonyl-CoA <=> Succinyl-CoA (R00833, EC 5.4.99.2). Catalysed by methylmalonyl-CoA mutase, N-terminal domain: K9M53_09700; methylmalonyl-CoA mutase, C-terminal domain: K9M53_03465.

[Further reactions]
Propanoyl-CoA <=> Propionyladenylate. Propionyladenylate + CoA <=> AMP + Propanoyl-CoA (R00926, EC 6.2.1.1). Catalysed by acetyl-CoA synthetase: acs (K9M53_15105).
Propionyladenylate <=> Propanoate. ATP + Propanoate <=> Diphosphate + Propionyladenylate (R01354, EC 6.2.1.1). Catalysed by acetyl-CoA synthetase: acs.
Thiamin diphosphate + 2-Oxobutanoate => 2-(alpha-Hydroxypropyl)thiamine diphosphate. 2-Oxobutanoate + Thiamin diphosphate <=> 2-(alpha-Hydroxypropyl)thiamine diphosphate + CO2 (R10996, EC 1.2.4.4). Catalysed by 2-oxoisovalerate dehydrogenase E1 component: K9M53_00335.
2-(alpha-Hydroxypropyl)thiamine diphosphate + Enzyme N6-(lipoyl)lysine <=> Enzyme N6-(S-propyldihydrolipoyl)lysine + Thiamin diphosphate (R10997, EC 1.2.4.4). Catalysed by 2-oxoisovalerate dehydrogenase E1 component: K9M53_00335.
Enzyme N6-(dihydrolipoyl)lysine => Enzyme N6-(lipoyl)lysine. Enzyme N6-(dihydrolipoyl)lysine + NAD+ <=> Enzyme N6-(lipoyl)lysine + NADH + H+ (R07618, EC 1.8.1.4). Catalysed by dihydrolipoyl dehydrogenase: lpdA (K9M53_10695).
Acetyl-CoA => Malonyl-CoA. ATP + Acetyl-CoA + HCO3- <=> ADP + Orthophosphate + Malonyl-CoA (R00742, EC 6.4.1.2). Catalysed by acetyl-CoA carboxylase, biotin carboxylase subunit: accC (K9M53_09805); acetyl-CoA carboxylase carboxyl transferase subunit alpha: K9M53_09505; acetyl-CoA carboxylase carboxyl transferase subunit beta: accD (K9M53_06725); acetyl-CoA carboxylase biotin carboxyl carrier protein: accB (K9M53_09810).
Succinate <=> Succinyl-CoA. ATP + Succinate + CoA <=> ADP + Orthophosphate + Succinyl-CoA (R00405, EC 6.2.1.5). Catalysed by succinyl-CoA synthetase alpha subunit: sucD (K9M53_03120); succinyl-CoA synthetase beta subunit: sucC (K9M53_12270).
Glycerone phosphate => Methylglyoxal. Glycerone phosphate <=> Methylglyoxal + Orthophosphate (R01016, EC 4.2.3.3). Catalysed by methylglyoxal synthase: K9M53_15210.

This pathway is Propanoate metabolism - Ferruginibacter albus.
KEGG pathway fei00640
Class: Metabolism > Carbohydrate metabolism
